Organism: Lupinus albus
Source: MapMan bin assignment (PLAZA 5.0)

Genes assigned to this bin (3):
- Lalb_Chr18g0054941
- Lalb_Chr15g0086501
- Lalb_Chr24g0399231

MapMan bin: Protein homeostasis > ubiquitin-proteasome system > 26S proteasome > 19S regulatory particle > non-ATPase components > regulatory component RPN11
Identifier: 19.2.5.2.2.10
Parent bin: Protein homeostasis > ubiquitin-proteasome system > 26S proteasome > 19S regulatory particle > non-ATPase components
